Glycogen metabolism in Hypocryptadius cinnamomeus

Class: Glycan biosynthesis. Proteins placed by automatic annotation (unreviewed entries).

Other members. Genes: Phka2_0 (HYPCIN_R04711, A0A7L2PUI6), Phkb (HYPCIN_R01067, A0A7L2QDI9), Phka2_1 (HYPCIN_R13275, A0A7L2QKM6)
